Fatty acid biosynthesis in Mesorhizobium zhangyense

Class: Lipid metabolism. Proteins placed by automatic annotation (unreviewed entries).

Member: enoyl-[acyl-carrier-protein] reductase (NADH) (EC 1.3.1.9). Genes: fabI (G6N74_15750, A0A7C9V8L7), fabI (G6N74_05295, A0A7C9VAK0)
  a 2,3-saturated acyl-[ACP] + NAD(+) = a (2E)-enoyl-[ACP] + NADH + H(+) [RHEA:10240]
Member: beta-ketoacyl-[acyl-carrier-protein] synthase III (EC 2.3.1.180). Genes: fabH (G6N74_25085, A0A7C9VH17)
  malonyl-[ACP] + acetyl-CoA + H(+) = 3-oxobutanoyl-[ACP] + CO2 + CoA [RHEA:12080]
Member: 3-hydroxyacyl-[acyl-carrier-protein] dehydratase (EC 4.2.1.59); trans-2-decenoyl-[acyl-carrier-protein] isomerase (EC 5.3.3.14). Genes: fabA (G6N74_15740, A0A7C9R853)
  a (3R)-hydroxyacyl-[ACP] = a (2E)-enoyl-[ACP] + H2O [RHEA:13097]
  (3R)-hydroxydecanoyl-[ACP] = (2E)-decenoyl-[ACP] + H2O [RHEA:41860]
  (2E)-decenoyl-[ACP] = (3Z)-decenoyl-[ACP] [RHEA:23568]
Member: 3-oxoacyl-[acyl-carrier-protein] reductase (EC 1.1.1.100). Genes: fabG (G6N74_06650, A0A7C9R6E1)
  a (3R)-hydroxyacyl-[ACP] + NADP(+) = a 3-oxoacyl-[ACP] + NADPH + H(+) [RHEA:17397]
Member: beta-ketoacyl-[acyl-carrier-protein] synthase I (EC 2.3.1.41); beta-ketoacyl-[acyl-carrier-protein] synthase II (EC 2.3.1.179). Genes: fabF (G6N74_06660, A0A7C9R5L4), fabF (G6N74_26600, A0A7C9RBC1)
  a fatty acyl-[ACP] + malonyl-[ACP] + H(+) = a 3-oxoacyl-[ACP] + holo-[ACP] + CO2 [RHEA:22836]
  (9Z)-hexadecenoyl-[ACP] + malonyl-[ACP] + H(+) = 3-oxo-(11Z)-octadecenoyl-[ACP] + holo-[ACP] + CO2 [RHEA:55040]
Other members. Genes: G6N74_01725 (A0A7C9R4R2), acpP (G6N74_06655, A0A7C9R5Z9), G6N74_22750 (A0A7C9VGK1)
